Nucleotides and nucleic acids in Orrella dioscoreae
Subsystem of EMBL GEMs Orrella dioscoreae, a genome-scale metabolic model of Orrella dioscoreae. It holds 6 reactions and 1 gene.
The model file names no subsystems; reactions are grouped by the subsystem or pathway that their identifiers have in BiGG, VMH, KEGG or MetaCyc, so a group may be only a fragment of its pathway.

1. 3  nucleotidase  3  AMP (3NUCLE1), EC 3.1.3.6
   H2O + 3'-AMP => Adenosine + Phosphate  (cytosol)
   Genes: WP_082985445.1

2. 3  nucleotidase  3  UMP (3NUCLE2), EC 3.1.3.6
   H2O + 3'-UMP => Phosphate + Uridine  (cytosol)
   Genes: WP_082985445.1

3. 3  nucleotidase  3  cMP (3NUCLE3), EC 3.1.3.6
   H2O + 3'-cmp => Cytidine + Phosphate  (cytosol)
   Genes: WP_082985445.1

4. 3  nucleotidase  guanosine 3  phosphate (3NUCLE4), EC 3.1.3.6
   H2O + 3'-GMP => Guanosine + Phosphate  (cytosol)
   Genes: WP_082985445.1

5. Deoxycytidine kinase (ADADir), EC 2.7.1.145, 2.7.1.213, 2.7.1.74
   ATP + Deoxycytidine => ADP + DCMP + H+  (cytosol)

6. Uricase (URIC), EC 1.7.3.3
   2 H2O + O2 + Urate => Allantoin + CO2 + Hydrogen peroxide  (cytosol)